Oropetium_20150105_18009 targets
Oropetium thomaeum, PlantRegMap

Method: promoter motif matches that lie in conserved elements or pass the FunTFBS conservation filter

Targets with a functional binding site (FunTFBS) (6):
Oropetium_20150105_03187, Oropetium_20150105_06046, Oropetium_20150105_11659, Oropetium_20150105_14187, Oropetium_20150105_17175, Oropetium_20150105_21805

Targets with a motif in a conserved element (27):
Oropetium_20150105_03059, Oropetium_20150105_04093, Oropetium_20150105_05508, Oropetium_20150105_07391, Oropetium_20150105_10475, Oropetium_20150105_10597, Oropetium_20150105_11077, Oropetium_20150105_11523, Oropetium_20150105_12452, Oropetium_20150105_12514, Oropetium_20150105_14400, Oropetium_20150105_15506, Oropetium_20150105_17132, Oropetium_20150105_18505, Oropetium_20150105_18522, Oropetium_20150105_18907, Oropetium_20150105_19495, Oropetium_20150105_20713, Oropetium_20150105_21677, Oropetium_20150105_22596, Oropetium_20150105_22724, Oropetium_20150105_23108, Oropetium_20150105_23111, Oropetium_20150105_23270, Oropetium_20150105_23375,
Oropetium_20150105_25084, Oropetium_20150105_27381
